Vitamins and Cofactor Biosynthesis in Thiolapillus brandeum Hiromi 1
Subsystem of EMBL GEMs Thiolapillus brandeum Hiromi 1, a genome-scale metabolic model of Thiolapillus brandeum Hiromi 1. It holds 5 reactions and 3 genes.
The model file names no subsystems; reactions are grouped by the subsystem or pathway that their identifiers have in BiGG, VMH, KEGG or MetaCyc, so a group may be only a fragment of its pathway.

reaction | equation | compartment | EC | gene rule | PMID
Hydroxymethylpyrimidine kinase (CTP) | 4-Amino-5-hydroxymethyl-2-methylpyrimidine + CTP -> 4-Amino-2-methyl-5-phosphomethylpyrimidine + CDP + H+ | cytosol | - | WP_041064491.1 | -
Hydroxymethylpyrimidine kinase (UTP) | 4-Amino-5-hydroxymethyl-2-methylpyrimidine + UTP -> 4-Amino-2-methyl-5-phosphomethylpyrimidine + H+ + UDP | cytosol | - | WP_041064491.1 | -
Hydroxymethylpyrimidine kinase (GTP) | 4-Amino-5-hydroxymethyl-2-methylpyrimidine + GTP -> 4-Amino-2-methyl-5-phosphomethylpyrimidine + GDP + H+ | cytosol | - | WP_041064491.1 | -
2C-methyl-D-erythritol 2,4 cyclodiphosphate dehydratase | 2-C-methyl-D-erythritol 2,4-cyclodiphosphate + H+ + Ferredoxin (reduced form 4:2) -> 1-hydroxy-2-methyl-2-(E)-butenyl 4-diphosphate + H2O + Ferredoxin (oxidized form 4:2) | cytosol | - | WP_041066349.1 | -
Phosphopantothenate-cysteine ligase | D-4'-Phosphopantothenate + CTP + L-Cysteine -> N-((R)-4-Phosphopantothenoyl)-L-cysteine + CDP + H+ + Phosphate | cytosol | 6.3.2.5 | WP_082030594.1 | -

Genes: WP_041064491.1, WP_041066349.1, WP_082030594.1